Organism: Mus musculus
Source: Rat Genome Database disease ontology annotations
Evidence codes: ISO sequence orthology

Genes annotated directly (1):
- Col27a1 (collagen, type XXVII, alpha 1): ISO from OMIM; ISO from ClinVar PMID:16199547

Disease: Steel Syndrome
Steel syndrome (STLS) is characterized by characteristic facies, dislocated hips and radial heads, carpal coalition (fusion of carpal bones), short stature, scoliosis, and cervical spine anomalies. The dislocated hips are resistant to surgical intervention. STLS is caused by homozygous or compound heterozygous mutation in the COL27A1 gene on chromosome 9q32. (OMIM)
Identifier: DOID:9007513
Synonyms: COL27A1-RELATED CONDITION; DISLOCATED HIPS AND RADIAL HEADS, CARPAL COALITION, SCOLIOSIS, AND SHORT STATURE; STLS
Parent terms: is a syndrome; is a Musculoskeletal Abnormalities
